A KEGG organism pathway
Organism: Rodentibacter caecimuris (Prokaryotes > Bacteria > other Gammaproteobacteria > Rodentibacter)
Genes are placed on KEGG's reference pathway by orthology. The organism may not use every step.

## Reaction sequence 1 (genes listed for only part of it)
(1) L-Aspartate => 4-Phospho-L-aspartate. ATP + L-Aspartate <=> ADP + 4-Phospho-L-aspartate (R00480, EC 2.7.2.4). Catalysed by aspartate kinase: lysC (FEE42_00470); bifunctional aspartokinase / homoserine dehydrogenase 1: thrA (FEE42_05380).
(2) 4-Phospho-L-aspartate => L-Aspartate 4-semialdehyde. L-Aspartate 4-semialdehyde + Orthophosphate + NADP+ <=> 4-Phospho-L-aspartate + NADPH + H+ (R02291, EC 1.2.1.11). Catalysed by aspartate-semialdehyde dehydrogenase: asd (FEE42_06940).
(3) L-Aspartate 4-semialdehyde <=> L-Homoserine. L-Homoserine + NAD+ <=> L-Aspartate 4-semialdehyde + NADH + H+ (R01773, EC 1.1.1.3). Catalysed by bifunctional aspartokinase / homoserine dehydrogenase 1: thrA. Alternatively: L-Homoserine + NADP+ <=> L-Aspartate 4-semialdehyde + NADPH + H+ (R01775, EC 1.1.1.3). Catalysed by bifunctional aspartokinase / homoserine dehydrogenase 1: thrA.
(4) L-Homoserine <=> O-Succinyl-L-homoserine. Succinyl-CoA + L-Homoserine <=> CoA + O-Succinyl-L-homoserine (R01777, EC 2.3.1.46). Catalysed by homoserine O-acetyltransferase/O-succinyltransferase: FEE42_00480.
(5) O-Succinyl-L-homoserine => L-Cystathionine. O-Succinyl-L-homoserine + L-Cysteine <=> L-Cystathionine + Succinate (R03260, EC 2.5.1.48). Catalysed by cystathionine gamma-synthase: FEE42_12065.
(6) From the product of step 3: L-Homoserine => O-Phospho-L-homoserine. ATP + L-Homoserine <=> ADP + O-Phospho-L-homoserine (R01771, EC 2.7.1.39). Catalysed by homoserine kinase: thrB (FEE42_05375).
(7) O-Phospho-L-homoserine => L-Cystathionine. Reaction R13363. No gene is listed for this step.
(8) L-Cystathionine => L-Homocysteine. L-Cystathionine + H2O <=> L-Homocysteine + Ammonia + Pyruvate (R01286, EC 4.4.1.13). Catalysed by cysteine-S-conjugate beta-lyase: metC (FEE42_12165).
(9) L-Homocysteine => L-Methionine. 5-Methyltetrahydrofolate + L-Homocysteine <=> Tetrahydrofolate + L-Methionine (R00946, EC 2.1.1.13). Catalysed by 5-methyltetrahydrofolate--homocysteine methyltransferase: metH (FEE42_05990). Alternatively: 5-Methyltetrahydropteroyltri-L-glutamate + L-Homocysteine <=> Tetrahydropteroyltri-L-glutamate + L-Methionine (R04405, EC 2.1.1.14). Catalysed by 5-methyltetrahydropteroyltriglutamate--homocysteine methyltransferase: metE (FEE42_01925).

## Reaction sequence 2
(1) L-Serine <=> O-Acetyl-L-serine. L-Serine + Acetyl-CoA <=> O-Acetyl-L-serine + CoA (R00586, EC 2.3.1.30). Catalysed by serine O-acetyltransferase: cysE (FEE42_08550).
(2) O-Acetyl-L-serine + Hydrogen sulfide => L-Cysteine. O-Acetyl-L-serine + Hydrogen sulfide <=> L-Cysteine + Acetate (R00897, EC 2.5.1.47). Catalysed by cysteine synthase: cysK (FEE42_06465).

## Reaction sequence 3 (genes listed for only part of it)
(1) L-Methionine => S-Adenosyl-L-methionine. Orthophosphate + Diphosphate + S-Adenosyl-L-methionine <=> ATP + L-Methionine + H2O (R00177, EC 2.5.1.6). Catalysed by S-adenosylmethionine synthetase: metK (FEE42_03345).
(2) S-Adenosyl-L-methionine => S-Adenosyl-L-homocysteine. Reaction R10404. No gene is listed for this step.
(3) S-Adenosyl-L-homocysteine => S-Ribosyl-L-homocysteine. S-Adenosyl-L-homocysteine + H2O <=> S-Ribosyl-L-homocysteine + Adenine (R00194, EC 3.2.2.9). Catalysed by adenosylhomocysteine nucleosidase: FEE42_02960.
(4) S-Ribosyl-L-homocysteine => L-Homocysteine. S-Ribosyl-L-homocysteine <=> (S)-4,5-Dihydroxypentane-2,3-dione + L-Homocysteine (R01291, EC 4.4.1.21). Catalysed by S-ribosylhomocysteine lyase: luxS (FEE42_08015).
(5) L-Homocysteine => L-Cystathionine. Reaction R10305. No gene is listed for this step.
(6) L-Cystathionine <=> L-Cysteine. Reaction R01001. No gene is listed for this step.

## Further reactions
5'-Methylthioadenosine => 5-Methylthio-D-ribose. 5'-Methylthioadenosine + H2O <=> Adenine + 5-Methylthio-D-ribose (R01401, EC 3.2.2.9). Catalysed by adenosylhomocysteine nucleosidase: FEE42_02960.
5'-Methylthioadenosine => S-Methyl-5-thio-D-ribose 1-phosphate. 5'-Methylthioadenosine + Orthophosphate <=> Adenine + S-Methyl-5-thio-D-ribose 1-phosphate (R01402, EC 2.4.2.28). Catalysed by purine-nucleoside/S-methyl-5'-thioadenosine phosphorylase / adenosine deaminase: pgeF (FEE42_06250).
L-Homoserine => O-Acetyl-L-homoserine. Acetyl-CoA + L-Homoserine <=> CoA + O-Acetyl-L-homoserine (R01776, EC 2.3.1.31). Catalysed by homoserine O-acetyltransferase/O-succinyltransferase: FEE42_00480.
O-Acetyl-L-homoserine => L-Homocysteine. O-Acetyl-L-homoserine + Thiosulfate + Thioredoxin + H+ <=> L-Homocysteine + Sulfite + Thioredoxin disulfide + Acetate (R02026). Catalysed by cystathionine gamma-synthase: FEE42_12065.
O-Acetyl-L-homoserine => L-Cystathionine. O-Acetyl-L-homoserine + L-Cysteine <=> L-Cystathionine + Acetate (R03217, EC 2.5.1.48). Catalysed by cystathionine gamma-synthase: FEE42_12065.
O-Succinyl-L-homoserine => 2-Oxobutanoate. O-Succinyl-L-homoserine + H2O <=> 2-Oxobutanoate + Succinate + Ammonia (R00999, EC 2.5.1.48). Catalysed by cystathionine gamma-synthase: FEE42_12065.
2-Oxobutanoate <=> (S)-2-Aminobutanoate. (S)-2-Aminobutanoate + 2-Oxoglutarate <=> 2-Oxobutanoate + L-Glutamate (R10991, EC 2.6.1.42). Catalysed by branched-chain amino acid aminotransferase: FEE42_03405.
(S)-2-Aminobutanoate => gamma-L-Glutamyl-L-2-aminobutyrate. ATP + L-Glutamate + (S)-2-Aminobutanoate <=> ADP + Orthophosphate + gamma-L-Glutamyl-L-2-aminobutyrate (R10993, EC 6.3.2.2). Catalysed by glutamate---cysteine ligase: gshAB (FEE42_00225).
O-Succinyl-L-homoserine => L-Homocysteine. O-Succinyl-L-homoserine + Hydrogen sulfide <=> L-Homocysteine + Succinate (R01288, EC 2.5.1.48). Catalysed by cystathionine gamma-synthase: FEE42_12065.
L-Cysteine <=> Pyruvate. L-Cysteine + H2O <=> Hydrogen sulfide + Pyruvate + Ammonia (R00782, EC 4.4.1.13). Catalysed by cysteine-S-conjugate beta-lyase: metC.
3-Sulfino-L-alanine => 3-Sulfinylpyruvate. 3-Sulfino-L-alanine + 2-Oxoglutarate <=> 3-Sulfinylpyruvate + L-Glutamate (R02619, EC 2.6.1.1). Catalysed by aspartate aminotransferase: FEE42_02580.
L-Cysteine <=> Mercaptopyruvate. L-Cysteine + 2-Oxoglutarate <=> Mercaptopyruvate + Glutamate (R00896, EC 2.6.1.1). Catalysed by aspartate aminotransferase: FEE42_02580.
L-Cysteate <=> 3-Sulfopyruvate. L-Cysteate + 2-Oxoglutarate <=> 3-Sulfopyruvate + L-Glutamate (R02433, EC 2.6.1.1). Catalysed by aspartate aminotransferase: FEE42_02580.
L-Cystine => Thiocysteine. L-Cystine + H2O <=> Pyruvate + Ammonia + Thiocysteine (R02408, EC 4.4.1.13). Catalysed by cysteine-S-conjugate beta-lyase: metC.
L-Serine => Dehydroalanine. L-Serine <=> Dehydroalanine + H2O (R00590, EC 4.3.1.17). Catalysed by L-serine dehydratase: FEE42_11245.
O-Phospho-L-serine <=> 3-Phosphonooxypyruvate. O-Phospho-L-serine + 2-Oxoglutarate <=> 3-Phosphonooxypyruvate + L-Glutamate (R04173, EC 2.6.1.52). Catalysed by phosphoserine aminotransferase: serC (FEE42_00160).
3-Phosphonooxypyruvate <=> 3-Phospho-D-glycerate. 3-Phospho-D-glycerate + NAD+ <=> 3-Phosphonooxypyruvate + NADH + H+ (R01513, EC 1.1.1.95). Catalysed by D-3-phosphoglycerate dehydrogenase / 2-oxoglutarate reductase: serA (FEE42_07040).
O-Phospho-L-serine => L-Cysteine. O-Phospho-L-serine + Hydrogen sulfide <=> L-Cysteine + Orthophosphate (R07274, EC 2.5.1.47). Catalysed by cysteine synthase: cysK.
(2R)-3-Sulfolactate <=> 3-Sulfopyruvate. (2R)-3-Sulfolactate + NAD+ <=> 3-Sulfopyruvate + NADH + H+ (R07136, EC 1.1.1.37). Catalysed by malate dehydrogenase: mdh (FEE42_01390).

## Compounds on the reference map, across all species
S-Adenosyl-L-methionine; S-Adenosyl-L-homocysteine; Pyruvate; L-Alanine; L-Aspartate; Glutathione; Sulfate; L-Serine; L-Methionine; Sulfite; L-Cysteine; 2-Oxobutanoate; L-Homocysteine; 5'-Methylthioadenosine; 3-Phospho-D-glycerate; L-Homoserine; Hydrogen sulfide; Methanethiol; L-Aspartate 4-semialdehyde; L-Cystine; L-Cysteate; 3-Sulfino-L-alanine; D-Cysteine; Mercaptopyruvate; O-Acetyl-L-serine; O-Phospho-L-serine; O-Acetyl-L-homoserine; O-Phospho-L-homoserine; O-Succinyl-L-homoserine; S-Adenosylmethioninamine; 4-Methylthio-2-oxobutanoic acid; 1-Aminocyclopropane-1-carboxylate; L-Homocystine; Thiocysteine; Dehydroalanine; L-Cystathionine; (S)-2-Aminobutanoate; L-Methionine S-oxide; 4-Phospho-L-aspartate; 5-Methylthio-D-ribose; N-Formylmethionine; 3-Phosphonooxypyruvate; S-Inosyl-L-homocysteine; S-Ribosyl-L-homocysteine; S-Methyl-5-thio-D-ribose 1-phosphate; S-Methyl-5-thio-D-ribulose 1-phosphate; Nicotianamine; Aminoacyl-L-methionine; S-Glutathionyl-L-cysteine; 3-Sulfinylpyruvate; 3-Sulfopyruvate; 3-Mercaptolactate; S-Sulfo-L-cysteine; Ethylene; 3-(Methylthio)propanoate; Sulfur dioxide; 1-Deoxy-D-xylulose 5-phosphate; HSO3-; (S)-3-Sulfolactate; (2R)-3-Sulfolactate; 1,2-Dihydroxy-5-(methylthio)pent-1-en-3-one; 2,3-Diketo-5-methylthiopentyl-1-phosphate; 2-Hydroxy-3-keto-5-methylthiopentenyl-1-phosphate; N-Acyl-L-homoserine lactone; 5'-S-Methyl-5'-thioinosine; gamma-L-Glutamyl-L-2-aminobutyrate; Ophthalmate; S-Methyl-1-thio-D-xylulose 5-phosphate

This pathway is Cysteine and methionine metabolism - Rodentibacter caecimuris.
KEGG pathway rhey00270
Class: Metabolism > Amino acid metabolism

Cysteine and methionine are sulfur-containing amino acids. Cysteine is synthesized from serine through different pathways in different organism groups. In bacteria and plants, cysteine is converted from serine (via acetylserine) by transfer of hydrogen sulfide. In animals, methionine-derived homocysteine is used as sulfur source and its condensation product with serine (cystathionine) is converted to cysteine. Cysteine is metabolized to pyruvate in multiple routes. Methionine is an essential amino acid, which animals cannot synthesize. In bacteria and plants, methionine is synthesized from aspartate. S-Adenosylmethionine (SAM), synthesized from methionine and ATP, is a methyl group donor in many important transfer reactions including DNA methylation for regulation of gene expression. SAM may also be used to regenerate methionine in the methionine salvage pathway.

## Modules complete in this genome
Cysteine biosynthesis, serine => cysteine (M00021)
Methionine biosynthesis, aspartate => homoserine => methionine (M00017)

## Related pathways
Glycolysis / Gluconeogenesis; Alanine, aspartate and glutamate metabolism; Glycine, serine and threonine metabolism; Valine, leucine and isoleucine biosynthesis; Taurine and hypotaurine metabolism; Glutathione metabolism; Pyruvate metabolism; Propanoate metabolism; Pantothenate and CoA biosynthesis; Terpenoid backbone biosynthesis; Sulfur metabolism
